Organism: Escherichia fergusonii ATCC 35469. Proteins placed by automatic annotation (unreviewed entries).

Sub-pathway: pyridoxine 5'-phosphate from D-erythrose 4-phosphate
Step 5 of 5: pyridoxine 5'-phosphate synthase (EC 2.6.99.2). Genes: pdxJ (EFER_0510, B7LV00)
  3-amino-2-oxopropyl phosphate + 1-deoxy-D-xylulose 5-phosphate = pyridoxine 5'-phosphate + phosphate + 2 H2O + H(+) [RHEA:15265]

Pathway: pyridoxine 5'-phosphate biosynthesis (cofactor biosynthesis) in Escherichia fergusonii ATCC 35469.
